Pathway: Mycolic acid biosynthesis - Enterobacter soli
KEGG pathway eas00074
Organism: Enterobacter soli (Prokaryotes > Bacteria > Enterobacteria > Enterobacter)
Genes are placed on KEGG's reference pathway by orthology. The organism may not use every step.
Class: Metabolism > Lipid metabolism

Reactions
- Malonyl-CoA + Acyl-carrier protein => Malonyl-[acyl-carrier protein]. Malonyl-CoA + Acyl-carrier protein <=> CoA + Malonyl-[acyl-carrier protein] (R01626, EC 2.3.1.39). Catalysed by [acyl-carrier-protein] S-malonyltransferase: Entas_1625.
- Apo-[acyl-carrier protein] => Acyl-carrier protein. CoA + Apo-[acyl-carrier protein] <=> Adenosine 3',5'-bisphosphate + Acyl-carrier protein (R01625, EC 2.7.8.7). Catalysed by holo-[acyl-carrier protein] synthase: Entas_3279; enterobactin synthetase component D / holo-[acyl-carrier protein] synthase: Entas_1078.

Other genes on the map
- Entas_1627: Acyl carrier protein [K02078]
